Organism: Zostera marina
Source: MapMan bin assignment (PLAZA 5.0)

Component (1):
Zosma03g13910

Component HOS15 (1):
Zosma06g22250

MapMan bin: Chromatin organisation > post-translational histone modification > histone deacetylation > HD1 histone deacetylase family > class-I histone deacetylase activities > HDA9-PWR deacetylation complex
Identifier: 12.3.2.1.1.1
Parent bin: Chromatin organisation > post-translational histone modification > histone deacetylation > HD1 histone deacetylase family > class-I histone deacetylase activities
Child terms with annotated genes: Chromatin organisation > post-translational histone modification > histone deacetylation > HD1 histone deacetylase family > class-I histone deacetylase activities > HDA9-PWR deacetylation complex > component PWR (1); Chromatin organisation > post-translational histone modification > histone deacetylation > HD1 histone deacetylase family > class-I histone deacetylase activities > HDA9-PWR deacetylation complex > component HOS15 (1)
